Glycolysis in Nocardia mexicana

Class: Carbohydrate degradation. Proteins placed by automatic annotation (unreviewed entries).

Sub-pathway: D-glyceraldehyde 3-phosphate and glycerone phosphate from D-glucose
Step 2 of 4: glucose-6-phosphate isomerase (EC 5.3.1.9). Genes: pgi (DFR68_104272, A0A370HB30)
  alpha-D-glucose 6-phosphate = beta-D-fructose 6-phosphate [RHEA:11816]
Step 3 of 4: 6-phosphofructokinase (EC 2.7.1.11); tagatose-6-phosphate kinase (EC 2.7.1.144). Genes: pfkA (DFR68_107332, A0A370GZV3)
  beta-D-fructose 6-phosphate + ATP = beta-D-fructose 1,6-bisphosphate + ADP + H(+) [RHEA:16109]
  D-tagatofuranose 6-phosphate + ATP = D-tagatofuranose 1,6-bisphosphate + ADP + H(+) [RHEA:12420]
Step 4 of 4: fructose-bisphosphate aldolase (EC 4.1.2.13). Genes: DFR68_11047 (A0A370GSG4)
  beta-D-fructose 1,6-bisphosphate = D-glyceraldehyde 3-phosphate + dihydroxyacetone phosphate [RHEA:14729]

Sub-pathway: D-glyceraldehyde 3-phosphate from glycerone phosphate
Step 1 of 1: triose-phosphate isomerase (EC 5.3.1.1). Genes: tpiA (DFR68_105241, A0A370H4A7)
  D-glyceraldehyde 3-phosphate = dihydroxyacetone phosphate [RHEA:18585]

Sub-pathway: pyruvate from D-glyceraldehyde 3-phosphate
Step 2 of 5: phosphoglycerate kinase (EC 2.7.2.3). Genes: pgk (DFR68_105240, A0A370H3M9), DFR68_101418 (A0A370HEX2)
  (2R)-3-phosphoglycerate + ATP = (2R)-3-phospho-glyceroyl phosphate + ADP [RHEA:14801]
Step 3 of 5: phosphoglycerate mutase (2,3-diphosphoglycerate-dependent) (EC 5.4.2.11); phosphoglycerate mutase (2,3-diphosphoglycerate-independent) (EC 5.4.2.12). Genes: gpmA (DFR68_104531, A0A370H6P4)
  (2R)-2-phosphoglycerate = (2R)-3-phosphoglycerate [RHEA:15901]
Step 4 of 5: phosphopyruvate hydratase (EC 4.2.1.11). Genes: eno (DFR68_103203, A0A370H823)
  (2R)-2-phosphoglycerate = phosphoenolpyruvate + H2O [RHEA:10164]
Step 5 of 5: pyruvate kinase (EC 2.7.1.40). Genes: DFR68_106149 (A0A370H173)
  pyruvate + ATP = phosphoenolpyruvate + ADP + H(+) [RHEA:18157]
